Organism: Homo sapiens
Category: Metabolite Pathway / Metabolic

Summary:
5-Hydroxydec-4-enedioylcarnitine is an acylcarnitine. The general role of acylcarnitines is to transport acyl-groups, organic acids and fatty acids, from the cytoplasm into the mitochondria so that they can be broken down to produce energy. As part of this process, 5-hydroxydec-4-enedioic acid is first transported into the cell via the long-chain fatty acid transport protein 1 (FATP1). Once inside the cell it undergoes a reaction to form an acyl-CoA derivative called 5-hydroxydec-4-enedioyl-CoA. This reaction is facilitated by the long-chain fatty-acid CoA ligase 1 protein, which adds a CoA moiety to appropriate acyl groups. Many acyl-CoA groups will then further react with other zwitterionic compounds such as carnitine (to form acylcarnitines) and amino acids (to form acyl amides). The carnitine needed to form acylcarnitines inside the cell is transported into the cell by the organic cation/carnitine transporter 2. In forming an acylcarnitine derivative, 5-hydroxydec-4-enedioyl-CoA reacts with L-carnitine to form 5-hydroxydec-4-enedioylcarnitine. This reaction is catalyzed by carnitine O-palmitoyltransferase. This enzyme resides in the mitochondrial outer membrane. While this reaction takes place, the 5-hydroxydec-4-enedioylcarnitine is moved into the mitochondrial intermembrane space. Following the reaction, the newly synthesized acylcarnitine is transported into the mitochondrial matrix by a mitochondrial carnitine/acylcarnitine carrier protein found in the mitochondrial inner membrane. Once in the matrix, 5-hydroxydec-4-enedioylcarnitine can react with the carnitine O-palmitoyltransferase 2 enzyme found in the mitochondrial inner membrane to once again form 5-hydroxydec-4-enedioyl-CoA and L-carnitine. 5-Hydroxydec-4-enedioyl-CoA then enters into the mitochondrial beta-oxidation pathway to form aceytl-CoA. Acetyl-CoA can go on to enter the TCA cycle, or it can react with L-carnitine to form L-acetylcarnitine in a reaction catalyzed by Carnitine O-acetyltransferase. This reaction can occur in both directions, and L-acetylcarnitine and CoA can react to form acetyl-CoA and L-carnitine in certain circumstances. Finally, acetyl-CoA in the cytosol can be catalyzed by acetyl-CoA carboxylase 1 to form malonyl-CoA, which inhibits the action of carnitine O-palmitoyltransferase 1, thereby preventing 5-hydroxydec-4-enedioylcarnitine from forming and thereby preventing it from being transported into the mitochondria.

Proteins:
Carnitine O-palmitoyltransferase 1, liver isoform (CPT1A, P50416); Long-chain fatty acid transport protein 1 (SLC27A1, Q6PCB7); Mitochondrial carnitine/acylcarnitine carrier protein (SLC25A20, O43772); Long-chain-fatty-acid--CoA ligase 1 (ACSL1, P33121); Acetyl-CoA carboxylase 1 (ACACA, Q13085); Malonyl-CoA decarboxylase, mitochondrial (MLYCD, O95822); Carnitine O-palmitoyltransferase 2, mitochondrial (CPT2, P23786); Carnitine O-acetyltransferase (CRAT, P43155); Transporter

Genes in the diagram:
SLC22A5

Compounds and other labels in the diagram:
Acetyl-CoA; Adenosine monophosphate; Adenosine triphosphate; Biotin; Carbon dioxide; Coenzyme A; Fatty Acids; L-Acetylcarnitine; L-Carnitine; Magnesium; Malonyl-CoA; Manganese; Pyrophosphate

Reactions among these elements:
1. Malonyl-CoA => Acetyl-CoA + Carbon dioxide; catalysed by Malonyl-CoA decarboxylase, mitochondrial (MLYCD)
2. Acetyl-CoA + L-Carnitine <=> L-Acetylcarnitine + Coenzyme A; catalysed by Carnitine O-acetyltransferase (CRAT)
3. L-Acetylcarnitine + L-Carnitine => Acetyl-CoA + Coenzyme A; catalysed by Carnitine O-acetyltransferase (CRAT)
4. Acetyl-CoA => Malonyl-CoA; catalysed by Acetyl-CoA carboxylase 1 (ACACA)

References:
PMID 1607358, PMID 8584017, PMID 14702039, PMID 12189492, PMID 7892212

Pathway: Acylcarnitine 5-Hydroxydec-4-enedioylcarnitine (SMP0123882, PW125338)